(R)-pantothenate biosynthesis in Aromatoleum tolulyticum

Class: Cofactor biosynthesis. Proteins placed by automatic annotation (unreviewed entries).

Sub-pathway: (R)-pantoate from 3-methyl-2-oxobutanoate
Step 1 of 2: 3-methyl-2-oxobutanoate hydroxymethyltransferase (EC 2.1.2.11). Genes: panB (SAMN05421829_103314, A0A1N6RP39)
  (6R)-5,10-methylene-5,6,7,8-tetrahydrofolate + 3-methyl-2-oxobutanoate + H2O = 2-dehydropantoate + (6S)-5,6,7,8-tetrahydrofolate [RHEA:11824]
Step 2 of 2: 2-dehydropantoate 2-reductase (EC 1.1.1.169). Genes: SAMN05421829_105199 (A0A1N6U2R8)
  (R)-pantoate + NADP(+) = 2-dehydropantoate + NADPH + H(+) [RHEA:16233]

Sub-pathway: (R)-pantothenate from (R)-pantoate and beta-alanine
Step 1 of 1: pantoate--beta-alanine ligase (AMP-forming) (EC 6.3.2.1). Genes: panC (SAMN05421829_103315, A0A1N6RP37)
  (R)-pantoate + beta-alanine + ATP = (R)-pantothenate + AMP + diphosphate + H(+) [RHEA:10912]
